Organism: Bacteroides xylanisolvens XB1A
Category: Metabolite Pathway / Metabolic
Propagated by homology from SMP0002069

Summary
The degradation of propanoyl-CoA starts with propanoyl-CoA undergoing a decarboxylase reaction by reacting with hydrogen carbonate and ATP resulting in the release of a phosphate, an ADP, a hydrogen ion and an S-methylmalonyl-CoA. This compound in turn reacts through an epimerase reaction resulting in the release of a R-methylmalonyl-CoA. This compound in turn can undergo a reversible reaction through a methylmalonyl-CoA mutase resulting in the release of a succinyl-CoA. This compound can be converted back to R-methylmalonyl-CoA through a methylmalonyl-CoA mutase. Methylmalonyl-CoA can then be converted into propanoyl-CoA through a methylmalonyl CoA decarboxylase . This compound in turn reacts with a succinate through a propionyl-CoA succinate CoA transferase resulting in the release of a propanoate and a succinyl-CoA.

Reactions among these elements
1. Succinyl-CoA <=> R-Methylmalonyl-CoA; catalysed by methylmalonyl-CoA mutase

Proteins
Methylmalonyl-CoA mutase

Genes in the diagram
BXY_12020, menB, BXY_23310

Compounds and other labels in the diagram
Adenosine diphosphate; Adenosine triphosphate; Adenosylcobalamin; Carbon dioxide; Hydrogen carbonate; Hydrogen Ion; Phosphate; Propionic acid; Propionyl-CoA; R-Methylmalonyl-CoA; S-Methylmalonyl-CoA; Succinate; Succinic acid; Succinyl-CoA; Transferases

Pathway: Propanoyl-CoA Degradation (SMP0475069, PW496073)